Chorismate biosynthesis in Devosia geojensis

Class: Metabolic intermediate biosynthesis. Proteins placed by automatic annotation (unreviewed entries).

Sub-pathway: chorismate from D-erythrose 4-phosphate and phosphoenolpyruvate
Step 1 of 7: 3-deoxy-7-phosphoheptulonate synthase (EC 2.5.1.54). Genes: VE25_02825 (A0A0F5FWS3)
  D-erythrose 4-phosphate + phosphoenolpyruvate + H2O = 7-phospho-2-dehydro-3-deoxy-D-arabino-heptonate + phosphate [RHEA:14717]
Step 2 of 7: 3-dehydroquinate synthase (EC 4.2.3.4). Genes: aroB (VE25_15445, A0A0F5FPV4)
  7-phospho-2-dehydro-3-deoxy-D-arabino-heptonate = 3-dehydroquinate + phosphate [RHEA:21968]
Step 3 of 7: 3-dehydroquinate dehydratase (EC 4.2.1.10). Genes: aroQ (VE25_13805, A0A0F5FQV3)
  3-dehydroquinate = 3-dehydroshikimate + H2O [RHEA:21096]
Step 4 of 7: shikimate dehydrogenase (NADP(+)) (EC 1.1.1.25). Genes: aroE (VE25_18665, A0A0F5FHX2)
  shikimate + NADP(+) = 3-dehydroshikimate + NADPH + H(+) [RHEA:17737]
Step 5 of 7: shikimate kinase (EC 2.7.1.71). Genes: aroK (VE25_15450, A0A0F5FQR6)
  shikimate + ATP = 3-phosphoshikimate + ADP + H(+) [RHEA:13121]
Step 6 of 7: 3-phosphoshikimate 1-carboxyvinyltransferase (EC 2.5.1.19). Genes: aroA (VE25_16360, A0A0F5FRG7)
  3-phosphoshikimate + phosphoenolpyruvate = 5-O-(1-carboxyvinyl)-3-phosphoshikimate + phosphate [RHEA:21256]
Step 7 of 7: chorismate synthase (EC 4.2.3.5). Genes: aroC (VE25_16455, A0A0F5FQ68)
  5-O-(1-carboxyvinyl)-3-phosphoshikimate = chorismate + phosphate [RHEA:21020]
